Proline degradation in Laceyella sacchari FBKL4.010

Genome GCA_002893785.1 (Bacilli); 2 of 2 orthologous groups present.

- AdhE, Succinate-semialdehyde dehydrogenase (COG1012; EC 1.2.1.16): C1X05_01075 (AUS07586.1, 500 aa), C1X05_03530 (AUS07988.1, 499 aa), C1X05_12675 (AUS09591.1, 455 aa), C1X05_14185 (AUS09855.1, 514 aa)
- PutA, Proline dehydrogenase (COG0506; EC 1.5.5.2): C1X05_04340 (AUS08130.1, 306 aa)
